Heme O biosynthesis in Candidatus Nitrosopumilus salarius BD31

Class: Porphyrin-containing compound metabolism. Proteins placed by automatic annotation (unreviewed entries).

Sub-pathway: heme O from protoheme
Step 1 of 1: heme o synthase (EC 2.5.1.141). Genes: cyoE_1 (BD31_I1662, I3D1J4), cyoE_2 (BD31_I1124, I3D4P5)
  heme b + (2E,6E)-farnesyl diphosphate + H2O = Fe(II)-heme o + diphosphate [RHEA:28070]
